Pathway: Histidine metabolism - Pseudohalocynthiibacter aestuariivivens
KEGG pathway paed00340
Organism: Pseudohalocynthiibacter aestuariivivens (Prokaryotes > Bacteria > Alphaproteobacteria > Pseudohalocynthiibacter)
Genes are placed on KEGG's reference pathway by orthology. The organism may not use every step.
Class: Metabolism > Amino acid metabolism

Histidine degradation, histidine => N-formiminoglutamate => glutamate (module M00045, complete in this genome)
1. L-Histidine => Urocanate. L-Histidine <=> Urocanate + Ammonia (R01168, EC 4.3.1.3). Catalysed by histidine ammonia-lyase: hutH (G5B38_05495), G5B38_09055, hutH (G5B38_20905).
2. Urocanate => 4-Imidazolone-5-propanoate. 4-Imidazolone-5-propanoate <=> Urocanate + H2O (R02914, EC 4.2.1.49). Catalysed by urocanate hydratase: G5B38_05505, G5B38_20895.
3. 4-Imidazolone-5-propanoate => N-Formimino-L-glutamate. 4-Imidazolone-5-propanoate + H2O <=> N-Formimino-L-glutamate (R02288, EC 3.5.2.7). Catalysed by imidazolonepropionase: G5B38_05490, G5B38_20910.
4. N-Formimino-L-glutamate => N-Formyl-L-glutamate. N-Formimino-L-glutamate + H2O <=> N-Formyl-L-glutamate + Ammonia (R02286, EC 3.5.3.13). Catalysed by formimidoylglutamate deiminase: G5B38_05485, G5B38_20915.
5. N-Formyl-L-glutamate => L-Glutamate. N-Formyl-L-glutamate + H2O <=> Formate + L-Glutamate (R00525, EC 3.5.1.68). Catalysed by N-formylglutamate deformylase: hutG (G5B38_05500), hutG (G5B38_20900).

Histidine biosynthesis, PRPP => histidine (module M00026, partly present)
1. 5-Phospho-alpha-D-ribose 1-diphosphate <=> 1-(5-Phospho-D-ribosyl)-ATP. 1-(5-Phospho-D-ribosyl)-ATP + Diphosphate <=> ATP + 5-Phospho-alpha-D-ribose 1-diphosphate (R01071, EC 2.4.2.17). Catalysed by ATP phosphoribosyltransferase: G5B38_04810; ATP phosphoribosyltransferase regulatory subunit: G5B38_04815.
2. 1-(5-Phospho-D-ribosyl)-ATP => Phosphoribosyl-AMP. 1-(5-Phospho-D-ribosyl)-ATP + H2O <=> Phosphoribosyl-AMP + Diphosphate (R04035, EC 3.6.1.31). Catalysed by phosphoribosyl-ATP pyrophosphohydrolase: G5B38_18285.
3. Phosphoribosyl-AMP => 5-(5-Phospho-D-ribosylaminoformimino)-1-(5-phosphoribosyl)-imidazole-4-carboxamide. Phosphoribosyl-AMP + H2O <=> 5-(5-Phospho-D-ribosylaminoformimino)-1-(5-phosphoribosyl)-imidazole-4-carboxamide (R04037, EC 3.5.4.19). Catalysed by phosphoribosyl-AMP cyclohydrolase: hisI (G5B38_01880).
4. 5-(5-Phospho-D-ribosylaminoformimino)-1-(5-phosphoribosyl)-imidazole-4-carboxamide <=> N-(5'-Phospho-D-1'-ribulosylformimino)-5-amino-1-(5''-phospho-D-ribosyl)-4-imidazolecarboxamide (R04640, EC 5.3.1.16). Catalysed by phosphoribosylformimino-5-aminoimidazole carboxamide ribotide isomerase: G5B38_05640, hisA (G5B38_18305).
5. N-(5'-Phospho-D-1'-ribulosylformimino)-5-amino-1-(5''-phospho-D-ribosyl)-4-imidazolecarboxamide => D-erythro-1-(Imidazol-4-yl)glycerol 3-phosphate. N-(5'-Phospho-D-1'-ribulosylformimino)-5-amino-1-(5''-phospho-D-ribosyl)-4-imidazolecarboxamide + L-Glutamine <=> D-erythro-1-(Imidazol-4-yl)glycerol 3-phosphate + 1-(5'-Phosphoribosyl)-5-amino-4-imidazolecarboxamide + L-Glutamate (R04558, EC 4.3.2.10). Catalysed by imidazole glycerol-phosphate synthase subunit HisF: hisF (G5B38_18290), hisF (G5B38_20105); imidazole glycerol-phosphate synthase subunit HisH: hisH (G5B38_18325), hisH (G5B38_20115).
6. D-erythro-1-(Imidazol-4-yl)glycerol 3-phosphate => 3-(Imidazol-4-yl)-2-oxopropyl phosphate. D-erythro-1-(Imidazol-4-yl)glycerol 3-phosphate <=> 3-(Imidazol-4-yl)-2-oxopropyl phosphate + H2O (R03457, EC 4.2.1.19). Catalysed by imidazoleglycerol-phosphate dehydratase: hisB (G5B38_18330).
7. 3-(Imidazol-4-yl)-2-oxopropyl phosphate <=> L-Histidinol phosphate. L-Histidinol phosphate + 2-Oxoglutarate <=> 3-(Imidazol-4-yl)-2-oxopropyl phosphate + L-Glutamate (R03243, EC 2.6.1.9). Catalysed by histidinol-phosphate aminotransferase: G5B38_07435, G5B38_08100, G5B38_15275, G5B38_20835, G5B38_21370.
8. L-Histidinol phosphate => L-Histidinol. Reaction R03013. No gene is listed for this step.
9. L-Histidinol => L-Histidinal. L-Histidinol + NAD+ <=> L-Histidinal + NADH + H+ (R03012, EC 1.1.1.23). Catalysed by histidinol dehydrogenase: hisD (G5B38_08125).
10. L-Histidinal => L-Histidine. L-Histidinal + H2O + NAD+ <=> L-Histidine + NADH + H+ (R01163, EC 1.1.1.23). Catalysed by histidinol dehydrogenase: hisD.

Further reactions
- L-Glutamate + L-Cysteine => gamma-L-Glutamyl-L-cysteine. ATP + L-Glutamate + L-Cysteine <=> ADP + Orthophosphate + gamma-L-Glutamyl-L-cysteine (R00894, EC 6.3.2.2). Catalysed by glutamate---cysteine ligase: G5B38_09815.
- Imidazole-4-acetaldehyde => Imidazole-4-acetate. Imidazole-4-acetaldehyde + NAD+ + H2O <=> Imidazole-4-acetate + NADH + H+ (R04065, EC 1.2.1.3). Catalysed by aldehyde dehydrogenase (NAD+): G5B38_07630, G5B38_11555, G5B38_17475.
- N-Methylhistamine => Methylimidazole acetaldehyde. N-Methylhistamine + H2O + Oxygen <=> Methylimidazole acetaldehyde + Ammonia + Hydrogen peroxide (R04674, EC 1.4.3.4). Catalysed by monoamine oxidase: G5B38_09025.

Modules complete in this genome
- Histidine degradation, histidine => N-formiminoglutamate => glutamate (M00045)
